Organism: Mus musculus (translated from human by orthology)
Evidence: text mining, prediction, high-throughput screens or automatic expansion of pathway diagrams; not curated as such by hand

Text-mined or predicted regulation:
1. Transcription factors without a cited paper, each regulates transcription of [this gene product]: Cebpa, Ctcf, Foxa1, Spi1, Tfap2c [PAZAR, DoRothEA confidence D]; E2f4 [ENCODE-proximal, PAZAR, ReMap, DoRothEA confidence B]; Nfyb [ReMap, DoRothEA confidence D]

Target: Kif20a
Identifier: P97329
Protein name: Kinesin-like protein KIF20A